One subsystem of KBase model GCF_000023745.1, a genome-scale metabolic model of Methylovorus glucosotrophus SIP3-4: 8 reactions and 6 genes.
The model file names no subsystems; reactions are grouped by the subsystem or pathway that their identifiers have in BiGG, VMH, KEGG or MetaCyc, so a group may be only a fragment of its pathway.

- ATP + NAD <=> NADP + ADP + H+ in the cytosol. ATP:NAD+ 2'-phosphotransferase (EC 2.7.1.23), encoded by MSIP34_RS09530.
- O2 + L-Aspartate => H2O2 + H+ + Iminoaspartate in the cytosol. L-aspartate:oxygen oxidoreductase (EC 1.4.3.16), encoded by MSIP34_RS09045.
- Glycerone-phosphate + Iminoaspartate => 2 H2O + Phosphate + Quinolinate in the cytosol. glycerone phosphate:iminosuccinate alkyltransferase (cyclizing) (EC 2.5.1.72), encoded by MSIP34_RS12310.
- H+ + PRPP + Quinolinate => CO2 + PPi + Nicotinate ribonucleotide in the cytosol. Nicotinate-nucleotide:pyrophosphate phosphoribosyltransferase (carboxylating) (EC 2.4.2.19), encoded by MSIP34_RS03105.
- ATP + Nicotinate ribonucleotide <=> PPi + Deamido-NAD in the cytosol. ATP:nicotinamide-nucleotide adenylyltransferase (EC 2.7.7.1, 2.7.7.18), encoded by MSIP34_RS02900.
- H2O + ATP + L-Glutamine + Deamido-NAD => NAD + PPi + AMP + L-Glutamate + 2 H+ in the cytosol. Deamido-NAD+:L-glutamine amido-ligase (AMP-forming) (EC 6.3.5.1), encoded by MSIP34_RS04630.
- ATP + NH3 + Deamido-NAD => NAD + PPi + AMP + 2 H+ in the cytosol. deamido-NAD+:ammonia ligase (AMP-forming) (EC 6.3.1.5, 6.3.5.1), encoded by MSIP34_RS04630.
- PRPP + Niacin => PPi + Nicotinate ribonucleotide in the cytosol. Nicotinate D-ribonucleotide:diphosphate phosphoribosyltransferase (EC 2.4.2.11), no gene assigned.

Subsystem: Nicotinate and nicotinamide metabolism